EMBL GEMs Saccharicrinis fermentans DSM 9555 JCM 21142: Purine metabolism
Organism: Saccharicrinis fermentans DSM 9555 JCM 21142
3 reactions and 2 genes.
The model file names no subsystems; reactions are grouped by the subsystem or pathway that their identifiers have in BiGG, VMH, KEGG or MetaCyc, so a group may be only a fragment of its pathway.

reaction | equation | compartment | EC | gene rule | PMID
Allantoin transport in via proton symport | Allantoin [extracellular space] + H+ [extracellular space] <=> Allantoin [cytosol] + H+ [cytosol] | several | - | - | -
Deoxyadenosine kinase | ATP + Deoxyadenosine => ADP + DAMP + H+ | cytosol | 2.7.1.76 | WP_027473128.1 | -
Deoxyguanosine kinase | ATP + Deoxyguanosine => ADP + DGMP + H+ | cytosol | 2.7.1.113, 2.7.1.145, 2.7.1.74 | WP_044213427.1 | -

Genes: WP_027473128.1, WP_044213427.1